iYL619_PCP (YeastsModels): Amino sugar and nucleotide sugar metabolism
Organism: Yarrowia lipolytica CLIB122
10 reactions and 17 genes.

1. ATP:D-glucosamine 6-phosphotransferase
   ATP + D-Glucosamine <=> ADP + D-Glucosamine 6-phosphate + H+  (cytoplasm)
   Genes: YALI0B22308g or YALI0E15488g or YALI0E20207g

2. D-glucosamine-6-phosphate aminohydrolase (ketol isomerizing); D-glucosamine-6-phosphate ketol-isomerase(deaminating)
   D-Glucosamine 6-phosphate + H2O => D-Fructose 6-phosphate + Ammonium  (cytoplasm)
   Genes: YALI0C01419g

3. L-glutamine:D-fructose-6-phosphate isomerase (deaminating); L-glutamine:D-fructose-6-phosphate aminotransferase (hexose isomerizing)
   L-Glutamine + D-Fructose 6-phosphate => L-Glutamate + D-Glucosamine 6-phosphate  (cytoplasm)
   Genes: YALI0B21428g

4. acetyl-CoA:D-glucosamine-6-phosphate N-acetyltransferase
   Acetyl-CoA + D-Glucosamine 6-phosphate => CoA + N-Acetyl-D-glucosamine 6-phosphate + H+  (cytoplasm)
   Genes: YALI0D20152g

5. N-Acetyl-D-glucosamine-6-phosphate amidohydrolase
   N-Acetyl-D-glucosamine 6-phosphate + H2O => D-Glucosamine 6-phosphate + Acetate  (cytoplasm)
   Genes: YALI0E20163g

6. N-Acetyl-D-glucosamine 1-phosphate 1,6-phosphomutase
   N-Acetyl-D-glucosamine 6-phosphate <=> N-Acetyl-D-glucosamine 1-phosphate  (cytoplasm)
   Genes: YALI0E29579g

7. UTP:N-acetyl-alpha-D-glucosamine-1-phosphate uridylyltransferase
   UTP + N-Acetyl-D-glucosamine 1-phosphate + H+ => Diphosphate + NULL  (cytoplasm)
   Genes: YALI0E03146g

8. UDP-N-acetyl-D-glucosamine:chitin 4-beta-N-acetylglucosaminyl-transferase
   NULL => UDP + Chitin (monomer) + H+  (cytoplasm)
   Genes: YALI0B16324g or YALI0C24354g or YALI0D03179g or YALI0D25938g or YALI0E22198g

9. [1,4-(N-Acetyl-beta-D-glucosaminyl)]n glycanohydrolase
   Chitin (monomer) + H2O => N-Acetyl-D-glucosamine  (cytoplasm)
   Genes: YALI0A01870g or YALI0D22396g or YALI0F04532g

10. ATP:N-acetyl-D-glucosamine 6-phosphotransferase
   ATP + N-Acetyl-D-glucosamine => ADP + N-Acetyl-D-glucosamine 6-phosphate + H+  (cytoplasm)

Genes: YALI0E03146g, YALI0C01419g, YALI0B21428g, YALI0D20152g, YALI0E20163g, YALI0B16324g, YALI0C24354g, YALI0D03179g, YALI0D25938g, YALI0E22198g, YALI0E29579g, YALI0B22308g, YALI0E15488g, YALI0E20207g, YALI0A01870g, YALI0D22396g, YALI0F04532g